Organism: Celeribacter marinus. Proteins placed by automatic annotation (unreviewed entries).

Member: 3-hydroxyacyl-CoA dehydrogenase (EC 1.1.1.35). Genes: IMCC12053_2161 (A0A0N9ZHL4), IMCC12053_2784 (A0A0P0A7I8)
  a (3S)-3-hydroxyacyl-CoA + NAD(+) = a 3-oxoacyl-CoA + NADH + H(+) [RHEA:22432]

Pathway: fatty acid beta-oxidation (lipid metabolism) in Celeribacter marinus.
